CDP-diacylglycerol biosynthesis in Pararhizobium mangrovi

Class: Phospholipid metabolism. Proteins placed by automatic annotation (unreviewed entries).

Sub-pathway: CDP-diacylglycerol from sn-glycerol 3-phosphate
Step 3 of 3: phosphatidate cytidylyltransferase (EC 2.7.7.41). Genes: FJU11_03190 (A0A506UGK8)
  a 1,2-diacyl-sn-glycero-3-phosphate + CTP + H(+) = a CDP-1,2-diacyl-sn-glycerol + diphosphate [RHEA:16229]
